# RNA biosynthesis > RNA polymerase II-dependent transcription > RNA polymerase-II phosphorylation/dephosphorylation > group-I phosphatase

Organism: Gossypium hirsutum
Source: MapMan bin assignment (PLAZA 5.0)

Genes assigned to this bin (7):
Gohir.A06G210101, Gohir.A10G023900, Gohir.A06G209900, Gohir.A01G228100, Gohir.D10G024600, Gohir.D01G217900, Gohir.D06G211100

Identifier: 15.3.2.2
Parent bin: RNA biosynthesis > RNA polymerase II-dependent transcription > RNA polymerase-II phosphorylation/dephosphorylation
